Organism: Apophysomyces ossiformis. Proteins placed by automatic annotation (unreviewed entries).

Member: aldose 1-epimerase (EC 5.1.3.3). Genes: EC973_007240 (A0A8H7BMI3)
  alpha-D-glucose = beta-D-glucose [RHEA:10264]

Pathway: hexose metabolism (carbohydrate metabolism) in Apophysomyces ossiformis.
